Organism: Aeromicrobium phragmitis. Proteins placed by automatic annotation (unreviewed entries).

Sub-pathway: L-cysteine from L-homocysteine and L-serine
Step 1 of 2: cystathionine beta-synthase (EC 4.2.1.22). Genes: D9V41_11130 (A0A3L8PKJ9)
  L-homocysteine + L-serine = L,L-cystathionine + H2O [RHEA:10112]

Pathway: L-cysteine biosynthesis (amino-acid biosynthesis) in Aeromicrobium phragmitis.
